# Methane metabolism - Cobetia sp. AM6
KEGG pathway cobe00680
Organism: Cobetia sp. AM6 (Prokaryotes > Bacteria > other Gammaproteobacteria > Cobetia)
The steps and any description are KEGG's general ones. This genome's genes are matched to them by orthology.
Class: Metabolism > Energy metabolism

Methane is metabolized principally by methanotrophs and methanogens in the global carbon cycle. Methanotrophs consume methane as the only source of carbon, while methanogens produce methane as a metabolic byproduct. Methylotrophs, which are microorganisms that can obtain energy for growth by oxidizing one-carbon compounds, such as methanol and methane, are situated between methanotrophs and methanogens. Methanogens can obtain energy for growth by converting a limited number of substrates to methane under anaerobic conditions. Three types of methanogenic pathways are known: CO2 to methane, methanol to methane, and acetate to methane. Methanogens use 2-mercaptoethanesulfonate (CoM; coenzyme M) as the terminal methyl carrier in methanogenesis and have four enzymes for CoM biosynthesis. Coenzyme B-Coenzyme M heterodisulfide reductase (Hdr), requiring for the final reaction steps of methanogenic pathway, is divided into two types: cytoplasmic HdrABC in most methanogens and membrane-bound HdrED in Methanosarcina species. In methanotrophs and methyltrophs methane is oxidized to form formaldehyde, which is at the diverging point for further oxidation to CO2 for energy source and assimilation for biosynthesis. There are three pathways that convert formaldehyde to C2 or C3 compounds: serine pathway, ribulose monophosphate pathway, and xylulose monophosphate pathway. The first two pathways are found in prokaryotes and the third is found in yeast. As a special case of methylotrophs, various amines can be used as carbon sources in trimethylamine metabolism.

## Serine biosynthesis, glycerate-3P => serine (module M00020, complete in this genome)
1. 3-Phospho-D-glycerate => 3-Phosphonooxypyruvate. 3-Phospho-D-glycerate + NAD+ <=> 3-Phosphonooxypyruvate + NADH + H+ (R01513, EC 1.1.1.95). Catalysed by D-3-phosphoglycerate dehydrogenase / 2-oxoglutarate reductase: serA (CLAM6_00450).
2. 3-Phosphonooxypyruvate => O-Phospho-L-serine. O-Phospho-L-serine + 2-Oxoglutarate <=> 3-Phosphonooxypyruvate + L-Glutamate (R04173, EC 2.6.1.52). Catalysed by phosphoserine aminotransferase: serC (CLAM6_27290).
3. O-Phospho-L-serine => L-Serine. O-Phospho-L-serine + H2O <=> L-Serine + Orthophosphate (R00582, EC 3.1.3.3). Catalysed by phosphoserine phosphatase: CLAM6_10520.

## Formaldehyde assimilation, ribulose monophosphate pathway (module M00345, partly present)
1. D-Ribulose 5-phosphate + Formaldehyde => D-arabino-Hex-3-ulose 6-phosphate. Reaction R05338. No gene is listed for this step.
2. D-arabino-Hex-3-ulose 6-phosphate => D-Fructose 6-phosphate. Reaction R05339. No gene is listed for this step.
3. D-Fructose 6-phosphate => D-Fructose 1,6-bisphosphate. ATP + D-Fructose 6-phosphate <=> ADP + D-Fructose 1,6-bisphosphate (R00756, EC 2.7.1.11). Catalysed by ATP-dependent phosphofructokinase / diphosphate-dependent phosphofructokinase: pfp (CLAM6_08170).
4. D-Fructose 1,6-bisphosphate <=> D-Glyceraldehyde 3-phosphate. D-Fructose 1,6-bisphosphate <=> Glycerone phosphate + D-Glyceraldehyde 3-phosphate (R01068, EC 4.1.2.13). Catalysed by fructose-bisphosphate aldolase, class II: fba (CLAM6_33960).

## Further reactions
  Glycine => L-Serine. 5,10-Methylenetetrahydrofolate + Glycine + H2O <=> Tetrahydrofolate + L-Serine (R00945, EC 2.1.2.1). Catalysed by glycine hydroxymethyltransferase: glyA (CLAM6_04570), glyA2 (CLAM6_26440).
  Hydroxypyruvate => D-Glycerate. D-Glycerate + NAD+ <=> Hydroxypyruvate + NADH + H+ (R01388, EC 1.1.1.29). Catalysed by glycerate dehydrogenase: hprA (CLAM6_16810).
  2-Phospho-D-glycerate <=> Phosphoenolpyruvate. 2-Phospho-D-glycerate <=> Phosphoenolpyruvate + H2O (R00658, EC 4.2.1.11). Catalysed by enolase 1/2/3: eno (CLAM6_31010).
  Phosphoenolpyruvate => Oxaloacetate. Orthophosphate + Oxaloacetate <=> H2O + Phosphoenolpyruvate + CO2 (R00345, EC 4.1.1.31). Catalysed by phosphoenolpyruvate carboxylase: ppc (CLAM6_09370).
  Acetyl phosphate <=> Acetyl-CoA. Acetyl-CoA + Orthophosphate <=> CoA + Acetyl phosphate (R00230, EC 2.3.1.8). Catalysed by phosphate acetyltransferase: CLAM6_20130, pta (CLAM6_25650).
  Acetate <=> Acetyl-CoA. ATP + Acetate + CoA <=> AMP + Diphosphate + Acetyl-CoA (R00235, EC 6.2.1.1). Catalysed by acetyl-CoA synthetase: CLAM6_05630, acsA (CLAM6_29820).
  L-Serine => 5,10-Methylenetetrahydromethanopterin. L-Serine + 5,6,7,8-Tetrahydromethanopterin <=> 5,10-Methylenetetrahydromethanopterin + Glycine + H2O (R09099, EC 2.1.2.1). Catalysed by glycine hydroxymethyltransferase: glyA, glyA2.
  2-Phospho-D-glycerate <=> 3-Phospho-D-glycerate (R01518, EC 5.4.2.12). Catalysed by 2,3-bisphosphoglycerate-independent phosphoglycerate mutase: gpmI (CLAM6_00330).
  Formate => CO2. Formate + NAD+ <=> H+ + CO2 + NADH (R00519, EC 1.17.1.9). Catalysed by formate dehydrogenase major subunit: CLAM6_04440, CLAM6_16350; formate dehydrogenase iron-sulfur subunit: fdhB (CLAM6_16340); formate dehydrogenase subunit gamma: CLAM6_16330; formate dehydrogenase beta subunit: CLAM6_04430.
  Pyruvate => Phosphoenolpyruvate. ATP + Pyruvate + H2O <=> AMP + Phosphoenolpyruvate + Orthophosphate (R00199, EC 2.7.9.2). Catalysed by pyruvate, water dikinase: CLAM6_25110.
  Formaldehyde => Formate. Formaldehyde + NAD+ + H2O <=> Formate + NADH + H+ (R00604, EC 1.2.1.46). Catalysed by glutathione-independent formaldehyde dehydrogenase: fdh (CLAM6_24690).
  S-(Hydroxymethyl)glutathione => S-Formylglutathione. S-(Hydroxymethyl)glutathione + NAD+ <=> S-Formylglutathione + NADH + H+ (R06983, EC 1.1.1.284). Catalysed by S-(hydroxymethyl)glutathione dehydrogenase / alcohol dehydrogenase: CLAM6_04300.
  S-Formylglutathione => Formate. S-Formylglutathione + H2O <=> Formate + Glutathione (R00527, EC 3.1.2.12). Catalysed by S-formylglutathione hydrolase: CLAM6_04310.
  Methylamine => N-Methyl-L-glutamate. Methylamine + L-Glutamate <=> Ammonia + N-Methyl-L-glutamate (R01586, EC 2.1.1.21). Catalysed by methylamine---glutamate N-methyltransferase subunit A: CLAM6_14380; methylamine---glutamate N-methyltransferase subunit B: CLAM6_14390; methylamine---glutamate N-methyltransferase subunit C: CLAM6_14400.
  Trimethylamine => Trimethylamine N-oxide. Trimethylamine + NADPH + H+ + Oxygen <=> Trimethylamine N-oxide + NADP+ + H2O (R05623, EC 1.14.13.148). Catalysed by trimethylamine monooxygenase: CLAM6_13790, CLAM6_13880.
  Trimethylamine N-oxide => Dimethylamine. Trimethylamine N-oxide <=> Dimethylamine + Formaldehyde (R02512, EC 4.1.2.32). Catalysed by trimethylamine-oxide aldolase: CLAM6_13830.

## Compounds on the reference map, across all species
CO2; Pyruvate; Acetyl-CoA; Acetate; Oxaloacetate; Glycine; Glyoxylate; Formate; L-Serine; Formaldehyde; Phosphoenolpyruvate; L-Tyrosine; D-Fructose 6-phosphate; Tetrahydrofolate; Glycerone phosphate; D-Glyceraldehyde 3-phosphate; Methanol; 5,10-Methylenetetrahydrofolate; (S)-Malate; Hydroxypyruvate; Glycerone; 3-Phospho-D-glycerate; D-Ribulose 5-phosphate; Methylamine; Acetyl phosphate; D-Xylulose 5-phosphate; CO; D-Glycerate; 2-Oxoadipate; D-Fructose 1,6-bisphosphate; Tyramine; Dimethylamine; Trimethylamine; Sulfoacetaldehyde; 2-Phospho-D-glycerate; Methanofuran; Coenzyme F420; Formylmethanofuran; O-Phospho-L-serine; S-Formylglutathione; N-Methyl-L-glutamate; Reduced coenzyme F420; Trimethylamine N-oxide; 5,6,7,8-Tetrahydromethanopterin; 5-Formyl-5,6,7,8-tetrahydromethanopterin; Methane; 3-Phosphonooxypyruvate; Coenzyme M; 2-(Methylthio)ethanesulfonate; 5,10-Methenyltetrahydromethanopterin; L-Malyl-CoA; 5,10-Methylenetetrahydromethanopterin; 5-Methyl-5,6,7,8-tetrahydromethanopterin; Coenzyme B; 5-Amino-6-(1-D-ribitylamino)uracil; Coenzyme M 7-mercaptoheptanoylthreonine-phosphate heterodisulfide; 3-Sulfopyruvate; D-arabino-Hex-3-ulose 6-phosphate; (2R)-O-Phospho-3-sulfolactate; (2R)-3-Sulfolactate; S-(Hydroxymethyl)glutathione; (R)-(Homo)2-citrate; 2-Oxopimelate; 2-Oxosuberate; 7-Oxoheptanoic acid; 7-Mercaptoheptanoic acid; 7-Mercaptoheptanoylthreonine; (-)-threo-Iso(homo)2-citrate; (R)-(Homo)3-citrate; (-)-threo-Iso(homo)3-citrate; 5-Methyl-H4SPT; Tetrahydrosarcinapterin; Coenzyme F420-3; Coenzyme F420-1; Coenzyme F420-0; 7,8-Didemethyl-8-hydroxy-5-deazariboflavin; (2S)-Lactyl-2-diphospho-5'-guanosine; (2S)-2-Phospholactate; cis-(Homo)2-aconitate; cis-(Homo)3-aconitate; gamma-Glutamyltyramine; (5-Formylfuran-3-yl)methyl phosphate; [5-(Aminomethyl)furan-3-yl]methyl phosphate; [5-(Aminomethyl)furan-3-yl]methyl diphosphate; (4-{4-[2-(gamma-L-Glutamylamino)ethyl]phenoxymethyl}furan-2-yl)methanamine; 5-Amino-5-(4-hydroxybenzyl)-6-(D-ribitylimino)-5,6-dihydrouracil; Dehydro coenzyme F420-0; Enolpyruvoyl-2-diphospho-5'-guanosine

## Modules complete in this genome
  Serine biosynthesis, glycerate-3P => serine (M00020)

## Related pathways
  Glycolysis / Gluconeogenesis; Pentose phosphate pathway; Glycine, serine and threonine metabolism; Lysine biosynthesis; Glyoxylate and dicarboxylate metabolism; Other carbon fixation pathways; Riboflavin metabolism; Folate biosynthesis; Nitrogen metabolism; Sulfur metabolism
